# Secondary metabolism > terpenoids > terpene biosynthesis

Organism: Dioscorea dumetorum
Source: MapMan bin assignment (PLAZA 5.0)

Secondary metabolism > terpenoids > terpene biosynthesis > isopentenyl phosphate kinase (1):
- DDU389G0108

Secondary metabolism > terpenoids > terpene biosynthesis > mono-/sesquiterpene-/diterpene synthase (20):
- DDU152G0054
- DDU509G0206
- DDU637G0016
- DDU274G0063
- DDU478G0015
- DDU865G0005
- DDU637G0066
- DDU509G0268
- DDU274G0075
- DDU865G0003
- DDU509G0285
- DDU637G0007
- DDU509G0279
- DDU477G0184
- DDU444G0085
- DDU274G0208
- DDU432G0004
- DDU507G0014
- DDU444G0060
- DDU637G0126

Secondary metabolism > terpenoids > terpene biosynthesis > triterpenoid synthase (3):
- DDU430G0002
- DDU430G0089
- DDU430G0091

Identifier: 9.1.4
Parent bin: Secondary metabolism > terpenoids
Child terms with annotated genes: Secondary metabolism > terpenoids > terpene biosynthesis > isopentenyl phosphate kinase (1); Secondary metabolism > terpenoids > terpene biosynthesis > mono-/sesquiterpene-/diterpene synthase (20); Secondary metabolism > terpenoids > terpene biosynthesis > triterpenoid synthase (3)
